# Bacterial secretion system - Clavibacter phaseoli
KEGG pathway cpha03070
Organism: Clavibacter phaseoli (Prokaryotes > Bacteria > Actinomycetota > Clavibacter)
The steps and any description are KEGG's general ones. This genome's genes are matched to them by orthology.
Class: Environmental Information Processing > Membrane transport

Genes
secD (FGI33_04080): protein translocase subunit SecD [K03072]
secF (FGI33_04085): protein translocase subunit SecF [K03074]
secE (FGI33_14105): preprotein translocase subunit SecE [K03073]
secG (FGI33_04440): preprotein translocase subunit SecG [K03075]
secY (FGI33_00290): preprotein translocase subunit SecY [K03076]
yajC (FGI33_04075): preprotein translocase subunit YajC [K03210]
yidC (FGI33_13155): membrane protein insertase YidC [K03217]
yidC (FGI33_10740): membrane protein insertase YidC [K03217]
secA (FGI33_08025): preprotein translocase subunit SecA [K03070; EC 7.4.2.8]
ftsY (FGI33_06440): signal recognition particle-docking protein FtsY [K03110]
FGI33_06435: signal recognition particle protein [K03106; EC 3.6.5.4]
tatA (FGI33_04715): twin-arginine translocase TatA/TatE family subunit [K03116]
FGI33_07385: Sec-independent protein translocase TatB [K03117]
tatC (FGI33_04720): twin-arginine translocase subunit TatC [K03118]
